Riboflavin biosynthesis in Ferrimicrobium acidiphilum DSM 19497

Class: Cofactor biosynthesis. Proteins placed by automatic annotation (unreviewed entries).

Sub-pathway: 2-hydroxy-3-oxobutyl phosphate from D-ribulose 5-phosphate
Step 1 of 1: 3,4-dihydroxy-2-butanone-4-phosphate synthase (EC 4.1.99.12); GTP cyclohydrolase II (EC 3.5.4.25). Genes: ribBA (FEAC_19380, A0A0D8FSS6)
  D-ribulose 5-phosphate = (2S)-2-hydroxy-3-oxobutyl phosphate + formate + H(+) [RHEA:18457]
  GTP + 4 H2O = 2,5-diamino-6-hydroxy-4-(5-phosphoribosylamino)-pyrimidine + formate + 2 phosphate + 3 H(+) [RHEA:23704]

Sub-pathway: 5-amino-6-(D-ribitylamino)uracil from GTP
Step 2 of 4: diaminohydroxyphosphoribosylaminopyrimidine deaminase (EC 3.5.4.26); 5-amino-6-(5-phosphoribosylamino)uracil reductase (EC 1.1.1.193). Genes: ribD2 (FEAC_19400, A0A0D8FST3)
  2,5-diamino-6-hydroxy-4-(5-phosphoribosylamino)-pyrimidine + H2O + H(+) = 5-amino-6-(5-phospho-D-ribosylamino)uracil + NH4(+) [RHEA:21868]
  5-amino-6-(5-phospho-D-ribitylamino)uracil + NADP(+) = 5-amino-6-(5-phospho-D-ribosylamino)uracil + NADPH + H(+) [RHEA:17845]

Sub-pathway: riboflavin from 2-hydroxy-3-oxobutyl phosphate and 5-amino-6-(D-ribitylamino)uracil
Step 1 of 2: 6,7-dimethyl-8-ribityllumazine synthase (EC 2.5.1.78). Genes: ribH (FEAC_19370, A0A0D8FVQ7)
  (2S)-2-hydroxy-3-oxobutyl phosphate + 5-amino-6-(D-ribitylamino)uracil = 6,7-dimethyl-8-(1-D-ribityl)lumazine + phosphate + 2 H2O + H(+) [RHEA:26152]
